A KEGG organism pathway
Organism: Homoserinimonas hongtaonis (Prokaryotes > Bacteria > Actinomycetota > Homoserinimonas)
Derived from the reference map by orthology, which does not show that the pathway is active here.

Reactions
- 5-Oxopentanoate <=> Glutarate. 5-Oxopentanoate + NAD+ + H2O <=> Glutarate + NADH + H+ (R02401, EC 1.2.1.20). Catalysed by succinate-semialdehyde dehydrogenase / glutarate-semialdehyde dehydrogenase: C2138_02370, gabD2 (C2138_09375), C2138_12855.
- Glutaryl-CoA => Crotonoyl-CoA. Glutaryl-CoA + Electron-transferring flavoprotein <=> Crotonoyl-CoA + Reduced electron-transferring flavoprotein + CO2 (R02488, EC 1.3.8.6). Catalysed by glutaryl-CoA dehydrogenase: C2138_03000.
- Acetoacetyl-CoA => Acetyl-CoA. 2 Acetyl-CoA <=> CoA + Acetoacetyl-CoA (R00238, EC 2.3.1.9). Catalysed by acetyl-CoA C-acetyltransferase: C2138_01180, C2138_04200, C2138_12815.
- Enzyme N6-(dihydrolipoyl)lysine => Enzyme N6-(lipoyl)lysine. Enzyme N6-(dihydrolipoyl)lysine + NAD+ <=> Enzyme N6-(lipoyl)lysine + NADH + H+ (R07618, EC 1.8.1.4). Catalysed by dihydrolipoyl dehydrogenase: lpdA (C2138_07110).
- 4-Trimethylammoniobutanal => 4-Trimethylammoniobutanoate. 4-Trimethylammoniobutanal + NAD+ + H2O <=> 4-Trimethylammoniobutanoate + NADH + H+ (R03283, EC 1.2.1.3). Catalysed by aldehyde dehydrogenase (NAD+): C2138_04300.

This pathway is Lysine degradation - Homoserinimonas hongtaonis.
KEGG pathway salc00310
Class: Metabolism > Amino acid metabolism
